Glutamate metabolism in Mucilaginibacter gossypiicola Gh 48
Subsystem of EMBL GEMs Mucilaginibacter gossypiicola Gh 48, a genome-scale metabolic model of Mucilaginibacter gossypiicola Gh 48. It holds 5 reactions and 6 genes.
The model file names no subsystems; reactions are grouped by the subsystem or pathway that their identifiers have in BiGG, VMH, KEGG or MetaCyc, so a group may be only a fragment of its pathway.

1. Glutaminase, EC 6.3.5.5
   L-Glutamine + H2O => L-Glutamate + Ammonium  (periplasm)
   Genes: WP_091220189.1

2. Glutamine synthetase, EC 6.3.1.2
   ATP + L-Glutamate + Ammonium => ADP + L-Glutamine + H+ + Phosphate  (cytosol)
   Genes: WP_091210736.1 or WP_091213875.1

3. Glutamate synthase (NADPH), EC 1.4.1.13
   2-Oxoglutarate + L-Glutamine + H+ + NADPH => 2 L-Glutamate + NADP+  (cytosol)
   Genes: WP_091210623.1 and WP_091210624.1

4. Glutamate dehydrogenase  NAD, EC 1.4.1.4
   L-Glutamate + H2O + NAD+ => 2-Oxoglutarate + H+ + NADH + Ammonium  (cytosol)
   Genes: WP_091211294.1

5. Glutamate dehydrogenase (NADP), EC 1.4.1.4
   L-Glutamate + H2O + NADP+ <=> 2-Oxoglutarate + H+ + NADPH + Ammonium  (cytosol)
   Genes: WP_091211294.1

Genes: WP_091210736.1, WP_091213875.1, WP_091211294.1, WP_091220189.1, WP_091210623.1, WP_091210624.1